Organism: Zea mays
Source: MapMan bin assignment (PLAZA 5.0)

M3-class metalloprotease (3):
LOC100273532 LOC100280152 LOC100384686

M8-class metalloprotease (1):
LOC103643963

M10-class metalloprotease (3):
LOC100274259 LOC100285384 LOC103637649

M16 families (5):
- LOC100216862 (uncharacterized LOC100216862)
- LOC103633315 (zinc-metallopeptidase, peroxisomal-like)
- LOC103639163 (nardilysin-like)
- LOC103651144 (insulin-degrading enzyme-like 1, peroxisomal)
- Zm00001eb369900

M48 families (9):
- LOC100279801 (uncharacterized LOC100279801)
- Zm00001eb427710
- Zm00001eb174780
- Zm00001eb048250
- Zm00001eb146790
- Zm00001eb202540
- LOC100192503 (uncharacterized LOC100192503)
- Zm00001eb332250
- LOC100191294 (putative peptidase M48 family protein)

Aminopeptidase (27):
- LOC100274215 (uncharacterized LOC100274215)
- LOC100280242 (uncharacterized LOC100280242)
- Zm00001eb094760
- LOC100216916 (methionine aminopeptidase)
- LOC100381923 (uncharacterized LOC100381923)
- LOC100383476 (uncharacterized LOC100383476)
- LOC103650695 (probable aspartyl aminopeptidase)
- LOC100274355 (IAA-amino acid hydrolase ILR1)
- LOC100283250 (methionine aminopeptidase 1A)
- LOC100304432 (IAA-amino acid hydrolase ILR1-like 4)
- LOC100272708 (IAA-amino acid hydrolase ILR1)
- LOC103643317 (aminopeptidase M1-B)
- LOC100304311 (Zn-dependent exopeptidase superfamily protein)
- LOC103644945 (leucine aminopeptidase 2, chloroplastic-like)
- LOC103627183 (leucine aminopeptidase 2, chloroplastic)
- LOC103634048 (aminopeptidase M1-C)
- LOC100382637 (M1 family metallopeptidase)
- LOC100274316 (IAA-amino acid hydrolase ILR1-like 4)
- LOC100282144 (IAA-amino acid hydrolase ILR1)
- LOC100191629 (methionine aminopeptidase)
- LOC100272473 (uncharacterized LOC100272473)
- LOC100192977 (methionine aminopeptidase)
- LOC103627107 (aminopeptidase M1-A)
- LOC100191730 (IAA-amino acid hydrolase ILR1-like 6)
- LOC100285766 (IAA-amino acid hydrolase ILR1-like 4)
- LOC100284479 (IAA-amino acid hydrolase ILR1-like 3)
- LOC100274208 (uncharacterized LOC100274208)

Carboxypeptidase (11):
LOC100279629, LOC100280068, LOC100280279, LOC100280900, LOC100303788, LOC100383816, LOC103638165, VP8, Zm00001eb035610, Zm00001eb035620, Zm00001eb246880

FtsH endopeptidase (14):
LOC100147734, LOC100147735, LOC100191560, LOC100273697, LOC100278654, LOC100382151, LOC100384366, LOC100502173, LOC100502182, LOC103635431, LOC103636076, LOC541816, LOC541817, Zm00001eb272100

MapMan bin: Protein homeostasis > proteolysis > metallopeptidase activities
Identifier: 19.4.5
Parent bin: Protein homeostasis > proteolysis
Child terms with annotated genes: Protein homeostasis > proteolysis > metallopeptidase activities > M3-class metalloprotease (3); Protein homeostasis > proteolysis > metallopeptidase activities > M8-class metalloprotease (Leishmanolysin) (1); Protein homeostasis > proteolysis > metallopeptidase activities > M10-class metalloprotease (Matrixin) (3); Protein homeostasis > proteolysis > metallopeptidase activities > M16 families (5); Protein homeostasis > proteolysis > metallopeptidase activities > M48 families (9); Protein homeostasis > proteolysis > metallopeptidase activities > aminopeptidase activities (27); Protein homeostasis > proteolysis > metallopeptidase activities > carboxypeptidase activities (11); Protein homeostasis > proteolysis > metallopeptidase activities > FtsH endopeptidase activities (14)
